Organism: Chondrus crispus
Source: MapMan bin assignment (Mercator4 X4, Ensembl Plants 39)

Genes assigned to this bin (1):
- CHC_T00006291001 (hypothetical protein)

MapMan bin: Protein degradation > peptidase families > metallopeptidase activities > M16 families > Nardilysin-like peptidase
Identifier: 19.5.5.4.2
Parent bin: Protein degradation > peptidase families > metallopeptidase activities > M16 families
